Pathway: One carbon pool by folate - Thioclava electrotropha
KEGG pathway tec00670
Organism: Thioclava electrotropha (Prokaryotes > Bacteria > Alphaproteobacteria > Thioclava)
The steps and any description are KEGG's general ones. This genome's genes are matched to them by orthology.
Class: Metabolism > Metabolism of cofactors and vitamins

## C1-unit interconversion, prokaryotes (module M00140, complete in this genome)
1. Tetrahydrofolate <=> 5,10-Methylenetetrahydrofolate. 5,10-Methylenetetrahydrofolate + Glycine + H2O <=> Tetrahydrofolate + L-Serine (R00945, EC 2.1.2.1). Catalysed by glycine hydroxymethyltransferase: AKL02_017155.
2. 5,10-Methylenetetrahydrofolate <=> 5,10-Methenyltetrahydrofolate. 5,10-Methylenetetrahydrofolate + NADP+ <=> 5,10-Methenyltetrahydrofolate + NADPH (R01220, EC 1.5.1.5). Catalysed by methylenetetrahydrofolate dehydrogenase (NADP+) / methenyltetrahydrofolate cyclohydrolase: AKL02_002445, folD (AKL02_002450).
3. 5,10-Methenyltetrahydrofolate <=> 10-Formyltetrahydrofolate. 5,10-Methenyltetrahydrofolate + H2O <=> 10-Formyltetrahydrofolate + H+ (R01655, EC 3.5.4.9). Catalysed by methylenetetrahydrofolate dehydrogenase (NADP+) / methenyltetrahydrofolate cyclohydrolase: AKL02_002445, folD.
4. 10-Formyltetrahydrofolate <=> Tetrahydrofolate. Tetrahydrofolate + Formate + ATP <=> ADP + Orthophosphate + 10-Formyltetrahydrofolate (R00943, EC 6.3.4.3). Catalysed by formate--tetrahydrofolate ligase: AKL02_002435.

## Betaine biosynthesis, choline => betaine (module M00555, complete in this genome)
1. Choline => Betaine aldehyde. Choline + Acceptor <=> Betaine aldehyde + Reduced acceptor (R01025, EC 1.1.99.1). Catalysed by choline dehydrogenase: betA (AKL02_012810).
2. Betaine aldehyde => Betaine. Betaine aldehyde + NAD+ + H2O <=> Betaine + NADH + 2 H+ (R02565, EC 1.2.1.8). Catalysed by betaine-aldehyde dehydrogenase: betB (AKL02_012815). Alternatively: Betaine aldehyde + NADP+ + H2O <=> Betaine + NADPH + 2 H+ (R02566, EC 1.2.1.8). Catalysed by betaine-aldehyde dehydrogenase: betB.

## Methionine degradation (module M00035, partly present)
1. L-Methionine => S-Adenosyl-L-methionine. Orthophosphate + Diphosphate + S-Adenosyl-L-methionine <=> ATP + L-Methionine + H2O (R00177, EC 2.5.1.6). Catalysed by S-adenosylmethionine synthetase: AKL02_011290.
2. S-Adenosyl-L-methionine => S-Adenosyl-L-homocysteine. Reaction R04858. No gene is listed for this step.
3. S-Adenosyl-L-homocysteine => L-Homocysteine. S-Adenosyl-L-homocysteine + H2O <=> Adenosine + L-Homocysteine (R00192, EC 3.13.2.1). Catalysed by adenosylhomocysteinase: AKL02_020005.
4. L-Serine + L-Homocysteine => L-Cystathionine. Reaction R01290. No gene is listed for this step.

## Betaine metabolism, animals, betaine => glycine (module M00974, partly present)
1. Betaine => N,N-Dimethylglycine. Betaine + L-Homocysteine <=> N,N-Dimethylglycine + L-Methionine (R02821, EC 2.1.1.5). Catalysed by betaine-homocysteine S-methyltransferase: AKL02_008645.
2. N,N-Dimethylglycine => Sarcosine. N,N-Dimethylglycine + Tetrahydrofolate + Electron-transferring flavoprotein <=> Sarcosine + 5,10-Methylenetetrahydrofolate + Reduced electron-transferring flavoprotein (R01565, EC 1.5.8.4). Catalysed by dimethylglycine dehydrogenase: AKL02_016090.
3. Sarcosine => Glycine. Reaction R00611. No gene is listed for this step.

## Further reactions
- 5-Methyltetrahydrofolate <=> Tetrahydrofolate. 5-Methyltetrahydrofolate + L-Homocysteine <=> Tetrahydrofolate + L-Methionine (R00946, EC 2.1.1.13). Catalysed by 5-methyltetrahydrofolate--homocysteine methyltransferase: bmt (AKL02_007595), AKL02_011075.
- Tetrahydrofolate <=> 5,10-Methylenetetrahydrofolate. [Protein]-S8-aminomethyldihydrolipoyllysine + Tetrahydrofolate <=> Dihydrolipoylprotein + 5,10-Methylenetetrahydrofolate + Ammonia (R04125, EC 2.1.2.10). Catalysed by glycine cleavage system T protein (aminomethyltransferase): gcvT (AKL02_005830).
- 5,10-Methylenetetrahydrofolate <=> Tetrahydrofolate. 5,10-Methylenetetrahydrofolate + dUMP + NADPH + H+ <=> Tetrahydrofolate + dTMP + NADP+ (R06613, EC 2.1.1.148). Catalysed by thymidylate synthase (FAD): AKL02_005290.
- 5,10-Methylenetetrahydrofolate => 5-Methyltetrahydrofolate. 5-Methyltetrahydrofolate + NAD+ <=> 5,10-Methylenetetrahydrofolate + NADH + H+ (R07168, EC 1.5.1.54). Catalysed by methylenetetrahydrofolate reductase (NADH): AKL02_011070, metF (AKL02_017475).
- 5,10-Methenyltetrahydrofolate => Folinic acid. Folinic acid <=> 5,10-Methenyltetrahydrofolate + H2O (R02300, EC 2.1.2.10). Catalysed by glycine cleavage system T protein (aminomethyltransferase): gcvT.
- Folinic acid => 5,10-Methenyltetrahydrofolate. ATP + Folinic acid + H+ <=> ADP + Orthophosphate + 5,10-Methenyltetrahydrofolate (R02301, EC 6.3.3.2). Catalysed by 5-formyltetrahydrofolate cyclo-ligase: AKL02_003505, AKL02_005980, AKL02_017720.
- 5,10-Methenyltetrahydrofolate => Tetrahydrofolate. 5'-Phosphoribosylglycinamide + 5,10-Methenyltetrahydrofolate + H2O <=> 5'-Phosphoribosyl-N-formylglycinamide + Tetrahydrofolate (R04326, EC 2.1.2.2). Catalysed by phosphoribosylglycinamide formyltransferase 1: AKL02_006790.
- 10-Formyltetrahydrofolate => Tetrahydrofolate. 10-Formyltetrahydrofolate + H2O <=> Formate + Tetrahydrofolate (R00944, EC 3.5.1.10). Catalysed by formyltetrahydrofolate deformylase: purU (AKL02_005985).
- 10-Formyltetrahydrofolate <=> Tetrahydrofolate. 10-Formyltetrahydrofolate + 5'-Phosphoribosylglycinamide <=> Tetrahydrofolate + 5'-Phosphoribosyl-N-formylglycinamide (R04325, EC 2.1.2.2). Catalysed by phosphoribosylglycinamide formyltransferase 1: AKL02_006790.
- 10-Formyltetrahydrofolate <=> Tetrahydrofolate. 10-Formyltetrahydrofolate + 1-(5'-Phosphoribosyl)-5-amino-4-imidazolecarboxamide <=> Tetrahydrofolate + 1-(5'-Phosphoribosyl)-5-formamido-4-imidazolecarboxamide (R04560, EC 2.1.2.3). Catalysed by phosphoribosylaminoimidazolecarboxamide formyltransferase / IMP cyclohydrolase: purH (AKL02_019015).

## Other genes on the map
- gcvP (AKL02_005840): aminomethyl-transferring glycine dehydrogenase [K00281; EC 1.4.4.2]
- lpdA (AKL02_005470): dihydrolipoyl dehydrogenase [K00382; EC 1.8.1.4]
- AKL02_006470: dihydrolipoyl dehydrogenase [K00382; EC 1.8.1.4]
- lpdA (AKL02_007890): dihydrolipoyl dehydrogenase [K00382; EC 1.8.1.4]
- gcvH (AKL02_005835): glycine cleavage system protein GcvH [K02437]

## Modules complete in this genome
- C1-unit interconversion, prokaryotes (M00140)
- Betaine biosynthesis, choline => betaine (M00555)
- Glycine cleavage system (M00621)
